Pathway: Flagellar assembly - Bacillus haimaensis
KEGG pathway bham02040
Organism: Bacillus haimaensis (Prokaryotes > Bacteria > Bacilli > Bacillus)
Projected from a reference pathway through KEGG orthologs, so not all of it need apply to this organism.
Only part of this genome's gene assignments is listed here.
Class: Cellular Processes > Cell motility

Genes
flgB (ABN702_10195): flagellar basal-body rod protein FlgB [K02387]
flgC (ABN702_10190): flagellar basal-body rod protein FlgC [K02388]
flgD (ABN702_10145): flagellar basal-body rod modification protein FlgD [K02389]
flgL (ABN702_00260): flagellar hook-associated protein 3 FlgL [K02397]
flgM (ABN702_00240): negative regulator of flagellin synthesis FlgM [K02398]
flhA (ABN702_10085): flagellar biosynthesis protein FlhA [K02400]
flhB (ABN702_10090): flagellar biosynthesis protein FlhB [K02401]
hag (ABN702_00280): flagellin [K02406]
fliD (ABN702_00295): flagellar hook-associated protein 2 [K02407]
fliE (ABN702_10185): flagellar hook-basal body complex protein FliE [K02408]
fliF (ABN702_10180): flagellar M-ring protein FliF [K02409]
fliG (ABN702_10175): flagellar motor switch protein FliG [K02410]
fliH (ABN702_10170): flagellar assembly protein FliH [K02411]
fliI (ABN702_10165): flagellum-specific ATP synthase [K02412; EC 7.4.2.8]
fliJ (ABN702_10160): flagellar protein FliJ [K02413]
fliL (ABN702_10130): flagellar protein FliL [K02415]
fliM (ABN702_10125): flagellar motor switch protein FliM [K02416]
fliY (ABN702_10120): flagellar motor switch protein FliN [K02417]
fliP (ABN702_10105): flagellar biosynthesis protein FliP [K02419]
fliQ (ABN702_10100): flagellar biosynthesis protein FliQ [K02420]
fliR (ABN702_10095): flagellar biosynthesis protein FliR [K02421]
fliS (ABN702_00300): flagellar secretion chaperone FliS [K02422]
motP (ABN702_02735): chemotaxis protein MotA [K02556]
motA (ABN702_02750): chemotaxis protein MotA [K02556]
motS (ABN702_02740): chemotaxis protein MotB [K02557]
motB (ABN702_02745): chemotaxis protein MotB [K02557]
rpoD (ABN702_04380): RNA polymerase primary sigma factor [K03086]
rpoN (ABN702_00580): RNA polymerase sigma-54 factor [K03092]
